Regulon: PK15612.1 targets (part 2 of 2)
Species: Cannabis sativa
Database: PlantRegMap
Method: promoter scan with the factor's binding motif, no further support

Genes with the motif in their promoter, continued:
PK10556.3, PK09326.3_5, PK09733.1, PK12551.1, PK18624.1, PK09182.1, PK10865.2, PK24591.1_7, PK14984.1, PK23899.1, PK10377.2_4, PK28395.1_2, PK09326.1, PK16296.5_3, PK10809.1, PK25042.1_2, PK29640.1, PK23931.1, PK07740.4_3, PK29286.1, PK19527.1, PK19397.1_2, PK17220.1, PK12695.1, PK27160.1,
PK13136.3, PK16239.1_2, PK20476.1, PK00484.2, PK12769.2_2, PK09310.1, PK26849.1, PK01737.1_2, PK01388.10_2, PK07738.1, PK04430.1_4, PK02603.1_2, PK20729.1, PK29766.1, PK02674.1, PK27905.1_3, PK04812.1_2, PK07690.2, PK01720.1, PK07019.1_2, PK22458.2_2, PK07585.1, PK09324.1_2, PK03686.1, PK16502.1_2,
PK26838.1_2, PK07426.1_4, PK15455.1_2, PK03431.1_2, PK14014.1, PK24223.1_3, PK00598.1, PK10612.1_3, PK11997.1, PK07954.1, PK05145.1, PK23246.1, PK04117.1, PK20894.1, PK25182.2, PK02889.1_3, PK29405.1, PK22751.1_4, PK12676.1_3, PK03235.1_4, PK17266.1, PK21644.2, PK15076.1_6, PK24277.1, PK01527.2,
PK24471.1_2, PK21691.1_4, PK04931.1, PK20510.1_2, PK27715.1_2, PK17266.2_3, PK12273.2_2, PK26362.1_3, PK09709.1, PK20963.1, PK14698.2, PK03388.2, PK09067.1, PK07262.1_2, PK20894.1_2, PK05546.1_2, PK09589.1_2, PK06278.1, PK15521.1_2, PK28316.1, PK25059.1, PK09333.1_2, PK19267.1, PK07543.1_2, PK10165.1,
PK11896.1, PK04153.3, PK19176.1, PK13094.1_2, PK00996.1, PK08014.1, PK11332.1, PK16028.2, PK11100.1_2, PK13878.1, PK03195.1_2, PK10473.1, PK10433.5_2, PK06216.1_2, PK12552.1_2, PK17282.1_2, PK10136.1_3, PK02677.2_82, PK02987.4_283, PK04377.1, PK22521.1, PK04162.1_2, PK13535.2, PK25436.1, PK17448.1,
PK10676.2_2, PK06518.1_2, PK13881.1, PK12131.4, PK04161.1_2, PK19686.1_3, PK02674.1_3, PK12625.1, PK16304.1_2, PK16479.1, PK18700.1, PK07709.4, PK23921.1_2, PK07214.2, PK05843.1_4, PK02979.3_5, PK10840.4_2, PK14112.1_4, PK09773.1_2, PK16583.2, PK12093.1, PK08671.2, PK14407.1_2, PK10282.1_2, PK04276.1,
PK09441.1, PK10359.1, PK23804.1_4, PK16463.1, PK17231.1, PK14887.1_2, PK13116.1_3, PK12775.1_2, PK07307.1, PK08246.1_3, PK26460.1, PK16897.2, PK19173.2_25, PK07378.1_3, PK14347.1, PK23183.1, PK12718.1, PK20933.1, PK07354.2, PK07777.1_2, PK23356.1, PK09326.3, PK03330.2, PK23555.1_4, PK25512.1_2,
PK01377.2_6, PK10620.2_2, PK10204.1, PK07350.1_5, PK12603.3, PK01049.1_4, PK05908.1, PK05648.1, PK03189.1, PK02272.1, PK20370.1, PK24979.1_4, PK08424.1_3, PK19588.1, PK06364.2, PK26734.1_2, PK03744.2_2, PK08609.1, PK11075.1, PK06710.2, PK21296.2, PK02083.2, PK11903.1, PK28395.1, PK12405.1,
PK28949.1_2, PK00592.1_3, PK28630.1_4, PK17668.1_2, PK08855.1_2, PK08102.1_2, PK10029.1, PK20543.2, PK09093.3_2, PK16478.1, PK25218.1_2, PK03214.2, PK02802.2_2, PK24762.1_2, PK12114.3, PK17701.1, PK08225.2, PK09805.1, PK00463.1, PK25595.1_2, PK15260.1, PK27303.1_3, PK00652.1, PK24590.1, PK23889.1,
PK10657.1, PK03546.1_3, PK08862.1_3, PK04637.1_2, PK25144.1_2, PK06614.4_181, PK16724.1_3, PK04201.1, PK05513.1_3, PK08624.1, PK08488.1_2, PK12592.1, PK06337.1, PK17550.1, PK09089.2, PK05134.1, PK23995.2, PK20436.1, PK01533.1_2, PK06111.1_2, PK14202.1, PK28775.1_2, PK09589.1, PK09708.1, PK14034.1_4,
PK28928.1, PK13271.1_2, PK28809.1, PK19771.1, PK07410.1, PK24809.1, PK23304.3_2, PK12376.1_2, PK28949.1, PK07515.1_3, PK05128.2, PK03991.1_4, PK07353.2_3, PK06960.1, PK23428.1_2, PK04078.1_2, PK10309.1_2, PK11452.2, PK05182.1_2, PK01143.1, PK29520.1, PK25646.1, PK25354.1_2, PK03650.1, PK03898.1,
PK00945.1_2, PK18984.1, PK14049.1, PK28709.1_2, PK21699.1_3, PK00476.1, PK10433.2, PK05559.1, PK25171.1_5, PK03261.1_3, PK09684.1, PK09107.2, PK02979.1_5, PK23852.1, PK22529.3, PK13327.1, PK12815.1_2, PK17016.1_3, PK00736.1, PK04085.1, PK11176.1_2, PK04577.1, PK16349.1, PK05100.1_6, PK11317.2,
PK17287.1, PK24746.1_4, PK11880.1, PK11423.1, PK11458.1, PK04305.1, PK09892.1, PK16302.1, PK25159.1, PK03550.1_2, PK02987.2_147, PK03813.1, PK09358.2, PK14292.1, PK04061.2_4, PK21739.1_3, PK09939.1_2, PK00463.1_2, PK23840.1, PK02496.1_4, PK20587.1_6, PK08645.1_2, PK02152.1, PK05476.3, PK27757.1,
PK14638.1_5, PK04242.2_2, PK17476.1_2, PK16997.2_2, PK19519.1, PK22837.1_2, PK06605.1_2, PK16701.2, PK18595.1_2, PK00915.1_4, PK14916.1_3, PK09335.1_3, PK13611.1_4, PK12308.3_2, PK13445.1, PK15780.1_3, PK04161.2_2, PK26011.1, PK10953.4_2, PK04986.1_3, PK11261.4_3, PK23493.1_8, PK11931.2_2, PK28096.1, PK16566.1_3,
PK14233.3, PK09238.1, PK02611.2_4, PK04685.1, PK27554.1, PK03492.2, PK04253.2_2, PK12181.1_2, PK15831.1_5, PK26997.1, PK06605.1, PK29549.1, PK12671.1, PK04659.1_5, PK07599.1, PK22897.1_3, PK04341.1_5, PK04517.1, PK24511.1, PK29418.1, PK09827.1, PK09324.1_3, PK09326.3_2, PK24223.1_2, PK29386.1,
PK00108.1, PK11410.1, PK26661.1, PK19330.1, PK02487.1, PK19400.1, PK01853.1, PK09855.2_2, PK26934.1_2, PK11825.1, PK17519.2, PK14710.2, PK23861.1_3, PK06134.1_2, PK09074.2, PK03928.3_2, PK01682.2, PK05465.1, PK26500.1, PK15434.1_2, PK04117.1_2, PK02282.1_4, PK12525.1_2, PK13747.2_2, PK03243.1,
PK08414.1, PK04169.3_2, PK08431.1_2, PK25064.1_2, PK16897.1_4, PK28767.1_5, PK01915.3, PK22149.1, PK22342.1, PK16367.2, PK11524.1_2, PK12427.1_5, PK27696.1, PK03304.1, PK04585.1_2, PK06147.2_2, PK28709.1, PK28074.1, PK06554.1_3, PK10805.1_2, PK11929.2, PK16099.1, PK16639.1_2, PK03874.1, PK27008.1_4,
PK00115.1_2, PK14695.1, PK29539.1_2, PK08937.1_2, PK10001.1, PK20928.1, PK22588.1, PK25596.1, PK19861.1, PK29306.1_2, PK08671.1, PK13280.19, PK04604.1, PK12143.1, PK07609.1, PK28093.1, PK21570.2, PK11132.1, PK03347.1_2, PK04642.3_3, PK01491.3, PK06605.1_3, PK28320.1, PK28570.1, PK18256.1,
PK04529.1_4, PK01320.5, PK08950.1_3, PK03861.8, PK11261.1_2, PK08085.1_3, PK02546.1, PK27437.1, PK13195.1, PK20465.1, PK02146.2, PK13503.1_5, PK11314.1, PK19476.1_3, PK12616.1, PK15400.2_4, PK20550.1, PK03955.3, PK16914.1, PK17339.1_2, PK25419.1, PK08554.1, PK02823.2, PK21678.1, PK20802.1,
PK01720.1_3, PK02140.1_2, PK26352.1_3, PK05013.1, PK05339.3, PK16416.2, PK10656.4, PK03112.2_2, PK01800.1, PK22538.1, PK24196.1, PK08145.2, PK13906.1_2, PK07708.1_2, PK08679.1, PK06337.2, PK01269.5, PK23383.2_2, PK08885.1_3, PK12754.1, PK26502.1_2, PK20040.1_3, PK06792.1_2, PK05169.1_3, PK14040.1_2,
PK14756.2_6, PK10026.1, PK09733.1_3, PK17175.1_2, PK16249.2, PK29092.1, PK08448.2, PK22403.1_2, PK19439.2, PK04390.1, PK14292.1_3, PK14512.1, PK15019.1_3, PK05750.1_2, PK20512.1, PK08027.1_3, PK26322.1, PK15042.1_2, PK00148.1, PK05784.6, PK13906.1, PK26271.1_2, PK27986.1_3, PK07317.2_2, PK03744.2,
PK02795.1_2, PK03308.1_4, PK18188.1, PK07936.1_3, PK28630.1, PK10435.1, PK10001.1_2, PK05572.6, PK25433.1_2, PK04724.1_2, PK13508.1_5, PK15314.1_2, PK10705.1, PK20141.1, PK05270.1_2, PK08370.1_2, PK07499.1, PK21231.1, PK08366.1, PK04417.3, PK16809.1_4, PK13483.1_2, PK06772.1_4, PK14431.1, PK06929.3,
PK02768.1_3, PK08827.1, PK08519.1, PK04117.2_2, PK00976.1, PK19687.2, PK03330.1_2, PK26756.1_3, PK07505.2_2, PK24071.1_2, PK04659.1_6, PK10213.1, PK11897.1, PK01599.1, PK03643.2, PK09935.1_2, PK11066.3_3, PK00761.1, PK12663.1, PK25872.1_2, PK22368.1, PK26114.1, PK20512.1_2, PK09289.1, PK24296.1_2,
PK16360.1_2, PK04454.1_4, PK04723.1_2, PK29811.1_3, PK08138.1, PK24921.1_2, PK27199.1, PK07532.1_4, PK00692.1, PK27905.1_2, PK13316.1_4, PK23461.1_2, PK12600.1, PK01262.2_2, PK13196.2, PK19476.1, PK04837.1, PK12267.1, PK13789.1, PK20279.1_2, PK05991.1_2, PK00444.1, PK07378.2, PK04153.2, PK01946.1_2,
PK12308.4_3, PK10821.1, PK01719.2_2, PK17748.2, PK02653.1_2, PK25042.1, PK00736.1_2, PK25832.1_2, PK22458.1_3, PK15260.1_2, PK06959.1, PK05763.1_3, PK03347.3_2, PK14578.2, PK11631.1, PK09899.2_2, PK26322.1_2, PK10068.2_2, PK29730.1, PK23534.1, PK13075.1, PK00324.1, PK14776.1_2, PK25928.1_2, PK08767.1_2,
PK24822.1, PK27491.1_2, PK18610.1, PK11737.1, PK07494.1, PK13342.1, PK12273.1_2, PK09726.1_2, PK08027.1_2, PK09855.2, PK22307.1_3, PK16834.1, PK03585.1, PK10906.2_3, PK15801.1_2, PK24608.2_2, PK22556.1_4, PK25546.1_2, PK00114.1_2, PK06602.2_2, PK23967.1_2, PK06374.1, PK13004.1_3, PK12557.1_2, PK19267.1_2,
PK15628.3, PK08027.3_3, PK24859.1, PK16028.1_2, PK05271.1, PK27319.2, PK17495.3, PK12849.1_2, PK27928.1, PK10657.1_2, PK27109.1, PK16150.1, PK26689.1_3, PK21864.5_2, PK00184.4, PK00305.3, PK09588.1, PK03837.1_3, PK27768.1, PK23713.1, PK10505.1_4, PK00129.1, PK18570.1, PK24676.1, PK24594.1,
PK12090.1_2, PK23703.1_2, PK14374.1, PK01642.1_3, PK19743.1, PK21287.1_2, PK13119.1, PK11617.3, PK06554.1_2, PK11240.2, PK25064.1, PK12393.2_2, PK19030.1_2, PK00080.1_3, PK25262.1, PK14658.1_2, PK14112.1, PK01972.4_3, PK17180.1_3, PK26655.1, PK29811.1, PK28179.1, PK01124.1, PK21818.1_3, PK14000.1,
PK08904.1, PK01561.1, PK08444.3, PK12745.1_2, PK06080.1_2, PK10098.1_4, PK29166.1_3, PK03209.3_2, PK25564.1_2, PK09726.1_3, PK12638.1_3, PK05752.2, PK19406.1_2, PK02576.1, PK08280.2, PK27327.1_2, PK02074.1, PK19476.1_2, PK19095.1_3, PK19007.1, PK10941.1_2, PK11340.1, PK12562.1_5, PK24979.1_3, PK20389.1_2,
PK08129.1, PK06288.1, PK14408.1, PK04573.1_3, PK08559.2, PK07305.1, PK08932.1_2, PK19050.1_2, PK25595.1_3, PK11513.1_2, PK11684.3, PK06485.1_2, PK08984.1, PK09005.1_2, PK10809.1_2, PK04850.2, PK05618.1_6, PK06661.1_3, PK19239.1, PK22307.1_2, PK13710.1_3, PK27798.1_2, PK10977.2, PK08430.1, PK00216.1_2,
PK02677.2_84, PK11483.1, PK15654.1, PK10805.1, PK20117.1, PK18857.1_2, PK26001.1, PK09067.1_2, PK24381.1, PK03862.1_4, PK24555.1, PK04252.1_3, PK18509.1_3, PK15019.1_2, PK18798.1, PK19397.1_3, PK04248.2, PK09326.2, PK24936.1, PK13985.3_2, PK23530.1, PK27235.1_2, PK11159.1, PK26183.1, PK13493.1,
PK21196.1_3, PK16724.1, PK22832.1, PK22249.1, PK17738.1_2, PK06612.2_4, PK09330.1, PK29602.1, PK15042.1_3, PK26178.1_3, PK07458.1_2, PK15059.1_3, PK05100.1_3, PK09744.1_3, PK10856.1_3, PK06535.1, PK12525.2_2, PK01380.4, PK12300.1, PK11018.1_36, PK05321.2, PK26323.1, PK10598.1, PK16239.2, PK17266.2_2,
PK15221.1, PK08637.1, PK12108.1, PK25790.1, PK24859.1_2, PK14627.1, PK03634.2, PK18558.1, PK07852.2, PK23023.1_2, PK16399.1_2, PK11565.2, PK07063.1, PK23292.1, PK05282.1, PK20663.1_3, PK24691.1_2, PK21000.1, PK10473.2, PK12132.21, PK01191.1, PK23068.1_2, PK14505.1, PK02153.2, PK13421.1,
PK12941.1, PK13779.1, PK00766.1, PK04812.1, PK13564.1_2, PK17875.1, PK09779.1, PK20591.1, PK04797.1_3, PK07091.2, PK27986.1, PK10187.1, PK06521.2, PK09226.1, PK07091.2_2, PK28739.1, PK00225.1, PK03084.1, PK17223.2, PK01166.4, PK02945.1, PK25130.2, PK25792.1_2, PK13985.3, PK14521.1_2,
PK06129.4_2, PK10548.1_2, PK03395.1, PK12849.1, PK15484.2_2, PK09107.1, PK12123.3, PK13904.1_2, PK20582.1, PK10471.1, PK12534.1, PK11070.2_3, PK17408.1_2, PK19027.1, PK12210.1_3, PK05445.1, PK01468.2_2, PK03261.2_2, PK04782.1_3, PK04499.1, PK22317.1, PK02509.1_3, PK03113.1_2, PK03731.1, PK06681.1_4,
PK10918.1, PK00131.1_2, PK04897.2_2, PK00065.3, PK17293.1, PK22458.1_2, PK22386.1_2, PK02674.1_4, PK00914.1, PK00478.1_3, PK09705.6_2, PK01642.1, PK11332.1_2, PK04595.2_5, PK05413.1, PK23589.1, PK07522.2_2, PK22998.1_2, PK02978.1_3, PK05309.1_3, PK25149.1_4, PK11801.6_2, PK03546.1_4, PK04573.1_4, PK05166.1,
PK24275.1, PK26178.1_2, PK09326.1_6, PK12001.1_3, PK29243.1, PK00984.2, PK14431.1_2, PK21570.1_2, PK17339.1, PK00102.2, PK06544.1_4, PK06533.1_2, PK15594.1_2, PK05646.2, PK02364.2, PK27173.1, PK13751.1, PK25501.1_4, PK13985.2_2, PK29744.1, PK09825.1, PK29015.1, PK09721.1, PK18807.1, PK12551.1_2,
PK25246.1, PK03058.3_6, PK21445.1, PK26178.1, PK09855.3, PK01927.3_2, PK22389.1_5, PK09829.1, PK14245.3, PK17369.1_33, PK01242.1, PK15482.1, PK18254.1_2, PK24913.1_2, PK03837.1, PK08469.1, PK17369.3, PK23493.1_2, PK19557.1, PK08197.2, PK09326.1_5, PK10468.1, PK00444.1_2, PK22870.1_3, PK18857.1,
PK25127.1, PK19026.2, PK09494.1, PK10370.2, PK11066.3, PK00624.3, PK29849.1_2, PK01295.1_3, PK20331.1, PK14727.1, PK01594.2, PK07552.1, PK01502.2, PK17408.1, PK18377.1_2, PK12557.2, PK00258.1, PK23844.1_2, PK09072.1_2, PK20582.1_3, PK06049.1_2, PK21925.1, PK02379.2, PK16963.1, PK02799.1_4,
PK05128.1_3, PK21218.1, PK10561.1, PK26463.1, PK12657.2_4, PK15999.1, PK23602.1_2, PK11397.1, PK15635.1, PK21345.1_3, PK07979.1_4, PK25803.1_3, PK09275.2, PK00560.1_3, PK21266.1, PK22017.1, PK22277.1, PK17992.1_3, PK02889.1_2, PK13754.1, PK08993.3, PK03454.3_3, PK03383.1, PK20130.1, PK09645.1,
PK11597.1_2, PK27750.1_3, PK02987.4_55, PK16701.2_2, PK02936.2_2, PK09394.1, PK14052.1, PK07231.1_7, PK07994.1, PK15484.2, PK02487.2, PK03113.1, PK12657.2_3, PK18601.1, PK05912.1_4, PK25171.1_2, PK10014.1, PK07679.1_2, PK17505.1, PK01551.1, PK24482.1_2, PK07378.2_2, PK28477.1, PK22556.1_3, PK22006.1,
PK01759.1, PK19310.1, PK13469.1, PK28333.1_2, PK15649.1, PK06208.1_2, PK03518.1_2, PK21681.1_3, PK10584.2, PK17698.1, PK01972.2_3, PK02146.2_2, PK04056.1, PK07760.1_2, PK15647.1_2, PK14058.3, PK21142.1, PK03744.4, PK17604.2, PK00484.1, PK23949.1_2, PK03511.1_2, PK11136.1, PK01701.1, PK11927.1_2,
PK12844.1, PK06426.1, PK02664.2_2, PK10377.3_2, PK01655.1_2, PK26841.1_3, PK25935.1_2, PK18665.1, PK12007.5, PK01729.1, PK18377.1_3, PK03634.2_2, PK20881.2, PK04061.1_5, PK27686.1, PK09498.1, PK22184.2, PK03829.1, PK21016.1, PK24296.1_3, PK19487.1_2, PK10617.1, PK24802.1_2, PK14887.1, PK10945.1_2,
PK12788.1, PK23562.1, PK28779.1_2, PK20656.1_2, PK16462.2, PK12676.2_3, PK17476.1, PK26650.1, PK15624.1, PK06389.1, PK03235.1_3, PK09389.2, PK11968.1, PK04161.2, PK29648.1_3, PK09196.1_2, PK04845.2, PK01392.1, PK07714.1, PK25161.1, PK25460.1, PK21329.1, PK25494.1_2, PK22857.1, PK12849.1_3,
PK07367.1, PK10068.1, PK02477.1_4, PK11209.1, PK11231.1_3, PK02351.2, PK15831.1_6, PK13512.1, PK11931.1_2, PK24832.1, PK10204.2, PK09980.1, PK12393.1_2, PK25149.1_3, PK08027.3_2, PK16299.1_169, PK11261.3_2, PK29712.1, PK11557.1, PK14024.1_2, PK05969.2, PK01927.4, PK05833.1_2, PK08705.1, PK12972.1_3,
PK16073.1_21, PK09603.1_2, PK08470.1, PK15671.2_3, PK07740.3_3, PK25832.1, PK14129.1, PK10917.1, PK14756.1_2, PK01927.4_2, PK02868.1, PK11044.2, PK24663.1, PK26198.1, PK05661.1, PK07679.2, PK17954.1, PK25363.1_5, PK27407.1, PK26950.1, PK15311.1_3, PK03235.1, PK13832.1, PK25580.1_2, PK17668.1,
PK04822.1, PK18215.1_2, PK03744.4_2, PK00130.1_3, PK11502.2, PK11584.1, PK15294.1_2, PK03191.1, PK29270.1, PK25501.1_2, PK29153.2, PK03405.1, PK07598.1, PK06908.1, PK17094.1_2, PK10598.1_2, PK13943.1, PK01554.1, PK26251.1, PK27763.1_2, PK12155.1_2, PK07091.1, PK15311.2_3, PK28101.1, PK10953.3,
PK12638.2, PK03330.2_2, PK06633.1, PK21684.1_3, PK06904.2_3, PK11524.1_3, PK13196.2_2, PK00698.1_2, PK18243.1, PK15455.1, PK14467.1, PK22143.1, PK19101.1, PK21881.2_2, PK09899.1_4, PK03242.3, PK17848.3, PK06592.1, PK23631.1, PK09326.3_3, PK03058.3_3, PK14546.1, PK08656.1_2, PK14492.1, PK23445.1_2,
PK17539.3, PK24569.1, PK09584.4, PK04903.1, PK02987.2_46, PK26516.1, PK01581.1_3, PK29780.1_2, PK14182.1_2, PK27803.1, PK01417.1_7, PK28976.1_2, PK14047.1, PK25297.1, PK29376.1, PK03122.1_2, PK25118.1, PK15831.1_4, PK13606.1_2, PK25871.1, PK00301.1, PK07700.1_3, PK25494.1_4, PK11003.1_2, PK16922.1_2,
PK14661.1, PK08422.1_2, PK06246.2_3, PK02472.1, PK02932.1_10, PK13004.1, PK26151.1, PK11669.1_2, PK28123.1_4, PK00733.1, PK24082.1_2, PK17604.1, PK00513.1, PK28502.1_3, PK03261.1_2, PK12273.2_3, PK09382.1_3, PK22251.1, PK00079.1, PK02576.1_3, PK02991.1_2, PK13501.1, PK00412.1, PK08140.1, PK07350.2,
PK06818.1, PK27833.1, PK18215.1_3, PK00065.1, PK13334.1, PK06555.1_2, PK03665.1_3, PK12347.1, PK22617.1_2, PK03861.8_2, PK09326.1_3, PK28673.1, PK07122.1, PK13431.1, PK03298.1, PK03496.2_2, PK09494.1_2, PK24663.1_2, PK17088.1, PK26236.1, PK19804.1_3, PK11831.2, PK15632.1_3, PK05169.1_2, PK04479.1_4,
PK15777.1, PK21188.2, PK21105.1, PK08609.1_2, PK09655.1_3, PK28767.1_4, PK04920.1, PK13431.1_3, PK04103.1, PK25273.1, PK00295.1, PK07378.1_2, PK20905.1_2, PK22458.2_3, PK24548.1, PK25872.1, PK16060.1_2, PK14987.1, PK12325.1, PK01800.1_2, PK00648.1_5, PK12009.5, PK02970.1_2, PK10992.1_2, PK08140.2_2,
PK11370.1, PK25832.1_3, PK08414.1_3, PK20244.1, PK12151.2, PK21287.1, PK22689.1, PK29498.1_2, PK29449.1_3, PK25546.1, PK05991.1_3, PK19449.1_5, PK07946.1_3, PK16470.1, PK27616.1, PK08390.1, PK28880.1, PK16296.2, PK28486.1_2, PK06687.1_2, PK09170.1, PK07458.1, PK07802.1, PK12603.2, PK05912.1_6,
PK21865.1_2, PK04374.3, PK01927.4_3, PK02101.2, PK15637.2, PK13958.1, PK14521.1, PK12844.2, PK06486.1, PK18375.1_2, PK02576.1_2, PK02808.1_2, PK23703.1_3, PK01533.1, PK02979.2_3, PK08679.1_3, PK01377.2_8, PK27802.1, PK06497.1_3, PK12786.1, PK17495.2, PK04334.1, PK15757.1, PK07728.1, PK11492.1,
PK28805.1, PK06211.2_2, PK14852.2, PK08875.1, PK23292.1_2, PK23899.2, PK08506.1, PK21534.1_2, PK02304.1_3, PK08328.1, PK02987.2_242, PK14968.1_2, PK19545.1_2, PK13524.1, PK15400.2_2, PK21278.1, PK04845.1, PK01494.1_2, PK23955.1, PK10153.1, PK11829.1_4, PK12557.1_3, PK16834.1_4, PK22493.1_2, PK21196.1_2,
PK01398.1, PK10067.1, PK21100.1, PK25494.1_3, PK23185.1, PK17549.1, PK27263.1_3, PK16922.1_3, PK20109.1_3, PK11368.1, PK18135.1, PK24802.1, PK04246.1_2, PK28834.1, PK16617.1, PK02782.1_2, PK00376.2, PK23304.2_2, PK26544.1, PK05716.1_2, PK02083.3, PK05009.1_2, PK20536.1_3, PK07706.2_2, PK11368.1_2,
PK12815.1, PK19218.1, PK18665.1_2, PK17355.1, PK29666.1, PK23931.1_2, PK12210.1, PK08862.1_2, PK15323.1_4, PK08768.1, PK03242.1_5, PK28477.1_2, PK27882.1, PK19714.2, PK23554.1_2
